Organism: Peptoniphilus indolicus ATCC 29427. Proteins placed by automatic annotation (unreviewed entries).

Sub-pathway: CDP-diacylglycerol from sn-glycerol 3-phosphate
Step 3 of 3: phosphatidate cytidylyltransferase (EC 2.7.7.41). Genes: cdsA (HMPREF9129_1734, G4D5Q4)
  a 1,2-diacyl-sn-glycero-3-phosphate + CTP + H(+) = a CDP-1,2-diacyl-sn-glycerol + diphosphate [RHEA:16229]

Pathway: CDP-diacylglycerol biosynthesis (phospholipid metabolism) in Peptoniphilus indolicus ATCC 29427.
